Fatty acid biosynthesis in Nocardiopsis flavescens

Class: Lipid metabolism. Proteins placed by automatic annotation (unreviewed entries).

Member: beta-ketoacyl-[acyl-carrier-protein] synthase III (EC 2.3.1.180). Genes: fabH (SAMN05421803_11430, A0A1M6PYW6)
  malonyl-[ACP] + acetyl-CoA + H(+) = 3-oxobutanoyl-[ACP] + CO2 + CoA [RHEA:12080]
Member: beta-ketoacyl-[acyl-carrier-protein] synthase I (EC 2.3.1.41); beta-ketoacyl-[acyl-carrier-protein] synthase II (EC 2.3.1.179). Genes: SAMN05421803_11432 (A0A1M6PYT1)
  a fatty acyl-[ACP] + malonyl-[ACP] + H(+) = a 3-oxoacyl-[ACP] + holo-[ACP] + CO2 [RHEA:22836]
  (9Z)-hexadecenoyl-[ACP] + malonyl-[ACP] + H(+) = 3-oxo-(11Z)-octadecenoyl-[ACP] + holo-[ACP] + CO2 [RHEA:55040]
Other members. Genes: SAMN05421803_101418 (A0A1M6BNW1), acpP (SAMN05421803_11431, A0A1M6PYU2)
